Pathway: Benzoate degradation - Bacillus pacificus
KEGG pathway bpac00362
Organism: Bacillus pacificus (Prokaryotes > Bacteria > Bacilli > Bacillus)
Derived from the reference map by orthology, which does not show that the pathway is active here.
Only part of this genome's gene assignments is listed here.
Class: Metabolism > Xenobiotics biodegradation and metabolism

## Reactions
* Catechol => 2-Hydroxymuconate semialdehyde. Catechol + Oxygen <=> 2-Hydroxymuconate semialdehyde (R00816, EC 1.13.11.2). Catalysed by catechol 2,3-dioxygenase: LMD38_05205, LMD38_09485.
* 2-Hydroxymuconate <=> gamma-Oxalocrotonate (R03966, EC 5.3.2.6). Catalysed by 4-oxalocrotonate tautomerase: LMD38_26960.
* 3-Oxoadipyl-CoA => Succinyl-CoA + Acetyl-CoA. Succinyl-CoA + Acetyl-CoA <=> CoA + 3-Oxoadipyl-CoA (R00829, EC 2.3.1.16). Catalysed by acetyl-CoA acyltransferase: LMD38_01790.
* 2-Carboxy-2,5-dihydro-5-oxofuran-2-acetate <=> 2-Oxo-2,3-dihydrofuran-5-acetate. 2-Carboxy-2,5-dihydro-5-oxofuran-2-acetate <=> 2-Oxo-2,3-dihydrofuran-5-acetate + CO2 (R03470, EC 4.1.1.44). Catalysed by 4-carboxymuconolactone decarboxylase: LMD38_16915.
* 3-Hydroxypimeloyl-CoA => 3-Oxopimeloyl-CoA. 3-Hydroxypimeloyl-CoA + NAD+ <=> 3-Oxopimeloyl-CoA + NADH + H+ (R05305, EC 1.1.1.35). Catalysed by 3-hydroxyacyl-CoA dehydrogenase: LMD38_01785.
* 3-Oxopimeloyl-CoA => Glutaryl-CoA. 3-Oxopimeloyl-CoA + CoA <=> Glutaryl-CoA + Acetyl-CoA (R05586, EC 2.3.1.16). Catalysed by acetyl-CoA acyltransferase: LMD38_01790.
* Crotonoyl-CoA => (S)-3-Hydroxybutanoyl-CoA. (S)-3-Hydroxybutanoyl-CoA <=> Crotonoyl-CoA + H2O (R03026, EC 4.2.1.17). Catalysed by enoyl-CoA hydratase: LMD38_04290.
* (S)-3-Hydroxybutanoyl-CoA => Acetoacetyl-CoA. (S)-3-Hydroxybutanoyl-CoA + NADP+ <=> Acetoacetyl-CoA + NADPH + H+ (R01976, EC 1.1.1.157). Catalysed by 3-hydroxybutyryl-CoA dehydrogenase: LMD38_00100.
* Acetoacetyl-CoA => Acetyl-CoA. 2 Acetyl-CoA <=> CoA + Acetoacetyl-CoA (R00238, EC 2.3.1.16, 2.3.1.9). Catalysed by acetyl-CoA C-acetyltransferase: LMD38_06980, LMD38_08955; acetyl-CoA acyltransferase: LMD38_01790.
* 3-Sulfocatechol => 2-Hydroxymuconate. 3-Sulfocatechol + Oxygen + H2O <=> 2-Hydroxymuconate + Sulfite (R07795, EC 1.13.11.2). Catalysed by catechol 2,3-dioxygenase: LMD38_05205, LMD38_09485.
